FMN biosynthesis in Lactobacillus johnsonii N6.2

Class: Cofactor biosynthesis. Proteins placed by automatic annotation (unreviewed entries).

Sub-pathway: FMN from riboflavin (ATP route)
Step 1 of 1: riboflavin kinase (EC 2.7.1.26); FAD synthase (EC 2.7.7.2). Genes: T285_03930 (A0A7D9N617)
  riboflavin + ATP = FMN + ADP + H(+) [RHEA:14357]
  FMN + ATP + H(+) = FAD + diphosphate [RHEA:17237]
